Organism: Fragaria vesca
Source: MapMan bin assignment (PLAZA 5.0)

Genes assigned to this bin (1):
- FvH4_4g15260

MapMan bin: Photosynthesis > photophosphorylation > photosystem I > PS-I complex > component PsaD
Identifier: 1.1.4.2.4
Parent bin: Photosynthesis > photophosphorylation > photosystem I > PS-I complex
